# Atrazine degradation - Paenibacillus albus
KEGG pathway palb00791
Organism: Paenibacillus albus (Prokaryotes > Bacteria > Bacilli > Paenibacillus)
Projected from a reference pathway through KEGG orthologs, so not all of it need apply to this organism.
Class: Metabolism > Xenobiotics biodegradation and metabolism

Reactions:
- Urea => CO2. Urea + H2O <=> CO2 + 2 Ammonia (R00131, EC 3.5.1.5). Catalysed by urease subunit alpha: ureC (EJC50_11925); urease subunit beta: EJC50_11920; urease subunit gamma: EJC50_11915.
- Urea => Urea-1-carboxylate. ATP + Urea + HCO3- <=> ADP + Orthophosphate + Urea-1-carboxylate (R00774, EC 6.3.4.6). Catalysed by urea/guanidine carboxylase: uca (EJC50_20940).
- Urea-1-carboxylate => CO2. Urea-1-carboxylate + H2O <=> 2 CO2 + 2 Ammonia (R00005, EC 3.5.1.54). Catalysed by allophanate hydrolase: atzF (EJC50_20935).
- Urea => HCO3-. Urea + 2 H2O <=> HCO3- + 2 Ammonia (R13420, EC 3.5.1.5). Catalysed by urease subunit alpha: ureC; urease subunit beta: EJC50_11920; urease subunit gamma: EJC50_11915.
- ATP + Guanidine + HCO3- <=> ADP + Orthophosphate + Carboxyguanidine (R13626, EC 6.3.4.26). Catalysed by urea/guanidine carboxylase: uca.
- Carboxyguanidine + H2O <=> Urea-1-carboxylate + Ammonia (R13628, EC 3.5.1.140). Catalysed by carboxyguanidine deiminase: EJC50_20950; carboxyguanidine deiminase: EJC50_20945.
